Central Metabolism in Knoellia aerolata DSM 18566
Subsystem of EMBL GEMs Knoellia aerolata DSM 18566, a genome-scale metabolic model of Knoellia aerolata DSM 18566. It holds 5 reactions and 11 genes.
The model file names no subsystems; reactions are grouped by the subsystem or pathway that their identifiers have in BiGG, VMH, KEGG or MetaCyc, so a group may be only a fragment of its pathway.

1. Inositol 2-dehydrogenase, EC 1.1.1.18
   Myo-Inositol + NAD+ => H+ + NADH + 2-Inosose  (cytosol)
   Genes: WP_035936188.1 or WP_035936198.1 or WP_035937757.1

2. 3-oxoacid CoA-transferase (Succinyl-CoA: acetoacetate), EC 2.8.3.5
   Acetoacetate + Succinyl-CoA => Acetoacetyl-CoA + Succinate  (cytosol)
   Genes: WP_084108856.1 or (WP_035937742.1 and WP_035937744.1)

3. Fumarate reductase / succinate dehydrogenase (irreversible) (periplasmic, membrane potential dissipating)
   Menaquinone 8 [cytosol] + Succinate [cytosol] + 2 H+ [periplasm] => Fumarate [cytosol] + 2 H+ [cytosol] + Menaquinol 8 [cytosol]
   Genes: WP_035934450.1 and WP_035934458.1 and WP_035934748.1

4. Pyruvate synthase
   CoA + Pyruvate + Ferredoxin (oxidized form 4:2) => Acetyl-CoA + CO2 + H+ + Ferredoxin (reduced form 4:2)  (cytosol)
   Genes: WP_035938280.1

5. Pyruvate,phosphate dikinase., EC 2.7.9.1
   ATP + Phosphate + Pyruvate => AMP + H+ + Phosphoenolpyruvate + Diphosphate  (cytosol)
   Genes: WP_035940098.1

Genes: WP_035934450.1, WP_035934458.1, WP_035934748.1, WP_035936188.1, WP_035936198.1, WP_035937757.1, WP_084108856.1, WP_035937742.1, WP_035937744.1, WP_035938280.1, WP_035940098.1